Oxidative phosphorylation in Prochlorococcus marinus str. MIT 9301

Class: Energy metabolism. Proteins placed by automatic annotation (unreviewed entries).

Member: cytochrome-c oxidase (EC 7.1.1.9). Genes: cyoB (P9301_04691, A3PBG7)
  4 Fe(II)-[cytochrome c] + O2 + 8 H(+)(in) = 4 Fe(III)-[cytochrome c] + 2 H2O + 4 H(+)(out) [RHEA:11436]
